Gudongella_oleilytica_strain_W6 (FreilichLab/Supplementary_methanogenesis): Phenylalanine, tyrosine and tryptophan biosynthesis
Organism: Gudongella oleilytica
12 reactions and 5 genes.
The model file names no subsystems; reactions are grouped by the subsystem or pathway that their identifiers have in BiGG, VMH, KEGG or MetaCyc, so a group may be only a fragment of its pathway.

1. L arogenate hydro lyase decarboxylating L phenylalanine forming, EC 4.2.1.51, 4.2.1.91
   Pretyrosine + H+ → H2O + L-Phenylalanine + CO2  (cytosol_0)
   Genes: fig_6666666_941699_peg_1883

2. Phosphoenolpyruvate D erythrose 4 phosphate C 1 carboxyvinyltransferase phosphate hydrolysing 2 carboxy 2 oxoethyl forming, EC 2.5.1.54, 4.1.2.15
   H2O + Phosphoenolpyruvate + D-Erythrose4-phosphate → DAHP + Phosphate + H+  (cytosol_0)

3. 2 Dehydro 3 deoxy D arabino heptonate 7 phosphate phosphate lyase cyclyzing, EC 4.2.3.4
   DAHP → 5-Dehydroquinate + Phosphate + H+  (cytosol_0)

4. 3-Dehydroquinate hydro-lyase, EC 4.2.1.10
   5-Dehydroquinate → 3-Dehydroshikimate + H2O  (cytosol_0)

5. Shikimate NADP plus 3 oxidoreductase, EC 1.1.1.25, 1.1.1.282
   Shikimate + NADP ⇌ NADPH + 3-Dehydroshikimate + H+  (cytosol_0)
   Genes: fig_6666666_941699_peg_154

6. ATP:shikimate 3-phosphotransferase, EC 2.7.1.71
   ATP + Shikimate ⇌ 3-phosphoshikimate + ADP  (cytosol_0)
   Genes: fig_6666666_941699_peg_1217

7. Phosphoenolpyruvate 3 phosphoshikimate 5 O 1 carboxyvinyl transferase, EC 2.5.1.19
   Phosphoenolpyruvate + 3-phosphoshikimate → 5-O--1-Carboxyvinyl-3-phosphoshikimate + Phosphate + H+  (cytosol_0)

8. 5 O 1 Carboxyvinyl 3 phosphoshikimate phosphate lyase chorismate forming, EC 4.2.3.5
   5-O--1-Carboxyvinyl-3-phosphoshikimate → Chorismate + Phosphate + H+  (cytosol_0)
   Genes: fig_6666666_941699_peg_2117

9. Chorismate pyruvate-lyase (amino-accepting), EC 4.1.3.27
   L-Glutamine + Chorismate → Anthranilate + L-Glutamate + Pyruvate + H+  (cytosol_0)

10. Chorismate pyruvatemutase, EC 5.4.99.5
   Chorismate → Prephenate  (cytosol_0)
   Genes: fig_6666666_941699_peg_1188

11. prephenate hydro lyase decarboxylating phenylpyruvate forming, EC 4.2.1.51, 4.2.1.91
   Prephenate + H+ → H2O + Phenylpyruvate + CO2  (cytosol_0)
   Genes: fig_6666666_941699_peg_1883

12. Prephenate:NADP+ oxidoreductase(decarboxylating), EC 1.3.1.13
   Prephenate + NADP → NADPH + p-hydroxyphenylpyruvate + CO2  (cytosol_0)

Genes: fig_6666666_941699_peg_1883, fig_6666666_941699_peg_2117, fig_6666666_941699_peg_1188, fig_6666666_941699_peg_1217, fig_6666666_941699_peg_154